# Nutrient uptake > metal homeostasis

Organism: Arabidopsis thaliana
Source: MapMan bin assignment (PLAZA 5.0)

Nutrient uptake > metal homeostasis > reduction-based strategy uptake (10):
IRT2 FRO1 FRO6 FRO8 FRO2 FRO4 IRT1 FRO3 FRO5 FRO7

Nutrient uptake > metal homeostasis > iron (51):
AT3G12900, YSL3, FER3, bHLH11, AT1G71200, BHLH100, AT5G42210, MEE15, YSL5, FER2, IREG2, YSL2, BTS, YSL4, AT2G22750, FER4, AT1G55290, AT4G37850, IREG1, AT4G30370, AT2G18670, ILR3, YSL8, NAI1, VIT1,
PYE, AT3G13610, TIC21, YSL6, bHLH104, bHLH34, AT1G51340, bHLH38, AT4G26483, bHLH121, NAS4, AIB, FRD3, bHLH39, AT2G16980, YSL1, NAS2, bHLH115, FRU, AT2G16990, YSL7, FER1, NAS3, BHLH101, AT2G22760,
NAS1

Nutrient uptake > metal homeostasis > copper (16):
AT1G55460 AT1G71200 AT5G51795 ATX1 BHLH100 BHLH101 bHLH38 bHLH39 CCH COPT1 COPT2 COPT3 COPT4 COPT5 COPT6 SPL7

Identifier: 25.4
Parent bin: Nutrient uptake
Child terms with annotated genes: Nutrient uptake > metal homeostasis > reduction-based strategy uptake (10); Nutrient uptake > metal homeostasis > iron (51); Nutrient uptake > metal homeostasis > copper (16)
